Riboflavin biosynthesis in endosymbiont of Tevnia jerichonana (vent Tica)

Class: Cofactor biosynthesis. Proteins placed by automatic annotation (unreviewed entries).

Sub-pathway: 2-hydroxy-3-oxobutyl phosphate from D-ribulose 5-phosphate
Step 1 of 1: 3,4-dihydroxy-2-butanone-4-phosphate synthase (EC 4.1.99.12). Genes: ribB (TevJSym_ad00690, G2FCV5)
  D-ribulose 5-phosphate = (2S)-2-hydroxy-3-oxobutyl phosphate + formate + H(+) [RHEA:18457]

Sub-pathway: 5-amino-6-(D-ribitylamino)uracil from GTP
Step 2 of 4: diaminohydroxyphosphoribosylaminopyrimidine deaminase (EC 3.5.4.26); 5-amino-6-(5-phosphoribosylamino)uracil reductase (EC 1.1.1.193). Genes: ribD (TevJSym_ab01460, G2FBW2)
  2,5-diamino-6-hydroxy-4-(5-phosphoribosylamino)-pyrimidine + H2O + H(+) = 5-amino-6-(5-phospho-D-ribosylamino)uracil + NH4(+) [RHEA:21868]
  5-amino-6-(5-phospho-D-ribitylamino)uracil + NADP(+) = 5-amino-6-(5-phospho-D-ribosylamino)uracil + NADPH + H(+) [RHEA:17845]

Sub-pathway: riboflavin from 2-hydroxy-3-oxobutyl phosphate and 5-amino-6-(D-ribitylamino)uracil
Step 1 of 2: 6,7-dimethyl-8-ribityllumazine synthase (EC 2.5.1.78). Genes: ribH (TevJSym_ad00700, G2FCV6)
  (2S)-2-hydroxy-3-oxobutyl phosphate + 5-amino-6-(D-ribitylamino)uracil = 6,7-dimethyl-8-(1-D-ribityl)lumazine + phosphate + 2 H2O + H(+) [RHEA:26152]
